Hydrolases: acting on carbon-nitrogen bonds, other than peptide bonds (EC 3.5) in the metabolic network seed_Seed158879_1 of Staphylococcus aureus (strain N315)

- Nicotinamide amidohydrolase (rxn00938): nicotinamide + H2O => nicotinate + NH4(+) [cytoplasm]. Genes: peg.1787. EC 3.5.1.19
- Thiamin hydrolase (rxn01537): 4-amino-5-hydroxymethyl-2-methylpyrimidine + H(+) + 5-(2-hydroxyethyl)-4-methylthiazole <=> thiamine + H2O [cytoplasm]. Genes: peg.1964. EC 3.5.99.2
- R04336 (rxn03012): (S)-2-amino-6-oxoheptanedioate => H(+) + (S)-2,3,4,5-tetrahydrodipicolinate + H2O [cytoplasm]. EC 3.5.99, 3.5.99.-
- Acylamide aminohydrolase (rxn03869): benzamide + H2O => benzoate + NH4(+) [cytoplasm]. Genes: peg.1904. EC 3.5.1.4
- 1-(5-phospho-D-ribosyl)-AMP 1,6-hydrolase (rxn02835): 1-(5-phospho-beta-D-ribosyl)-5-[(5-phospho-beta-D-ribosylamino)methylideneamino]imidazole-4-carboxamide <=> 1-(5-phospho-beta-D-ribosyl)-5'-AMP + H2O [cytoplasm]. Genes: peg.2552. EC 3.5.4.19
- 2-phenylacetamide amidohydrolase (rxn01843): H(+) + 2-phenylacetamide + H2O <=> NH4(+) + phenyl acetate [cytoplasm]. Genes: peg.1904. EC 3.5.1.4
- Indole-3-acetamide amidohydrolase (rxn02222): indole-3-acetamide + H2O => (indol-3-yl)acetate + NH4(+) [cytoplasm]. Genes: peg.1904. EC 3.5.1.4
- 4-Guanidinobutanamide amidohydrolase (rxn02275): 4-guanidinobutanamide + H2O => 4-guanidinobutanoate + NH4(+) [cytoplasm]. Genes: peg.1904. EC 3.5.1.4
- L-Arginine iminohydrolase (rxn00395): L-arginine + H2O => NH4(+) + L-citrulline [cytoplasm]. Genes: peg.2515. EC 3.5.3.6
- dCMP aminohydrolase (rxn01217): H(+) + dCMP + H2O => dUMP + NH4(+) [cytoplasm]. Genes: peg.1464. EC 3.5.4.12
- IMP 1,2-hydrolase (decyclizing) (rxn00832): IMP + H2O <=> 5-formamido-1-(5-phospho-D-ribosyl)imidazole-4-carboxamide [cytoplasm]. Genes: peg.953. EC 3.5.4.10, 2.1.2.3
- 5,10-Methenyltetrahydrofolate 5-hydrolase (decyclizing) (rxn01211): (6R)-10-formyltetrahydrofolate + H(+) <=> (6R)-5,10-methenyltetrahydrofolate + H2O [cytoplasm]. Genes: peg.943 or peg.1604. EC 3.5.4.9
- 2,5-Diaminopyrimidine nucleoside triphosphate mutase (rxn03421): 2,5-diamino-6-ribosylamino-4(3H)pyrimidinone 5'-triphosphate <=> 2,5-Diamino-6-(5'-triphosphoryl-3',4'-trihydroxy-2'-oxopentyl)-amino-4-oxopyrimidine [cytoplasm]. Genes: peg.538. EC 3.5.4.16
- GTP 8,9-hydrolase (rxn00302): GTP + 4 H(+) + H2O => Formamidopyrimidine nucleoside triphosphate [cytoplasm]. Genes: peg.538. EC 3.5.4.16
- formamidopyrimidine nucleoside triphosphate amidohydrolase (rxn03419): 2,5-diamino-6-ribosylamino-4(3H)pyrimidinone 5'-triphosphate + H(+) + formate <=> Formamidopyrimidine nucleoside triphosphate + H2O [cytoplasm]. Genes: peg.538. EC 3.5.4.16
- Urea amidohydrolase (rxn00101): urea + 2 H(+) + H2O => CO2 + 2 NH4(+) [cytoplasm]. Genes: peg.2163 and peg.2164 and peg.2165 and peg.2166 and peg.2167 and peg.2168 and peg.2649. EC 3.5.1.5
- 2-Amino-4-hydroxy-6-(erythro-1,2,3-trihydroxypropyl) dihydropteridine triphosphate hydrolase (rxn03174): 2,5-Diamino-6-(5'-triphosphoryl-3',4'-trihydroxy-2'-oxopentyl)-amino-4-oxopyrimidine => 7,8-Dihydroneopterin 3'-triphosphate + 3 H(+) + H2O [cytoplasm]. Genes: peg.538. EC 3.5.4.16
- D-glucosamine-6-phosphate aminohydrolase (ketol isomerizing) (rxn00552): alpha-D-glucosamine 6-phosphate + H2O => beta-D-fructose 6-phosphate + NH4(+) [cytoplasm]. Genes: peg.541. EC 3.5.99.6
- 4-imidazolone-5-propanoate amidohydrolase (rxn01642): 3-(4-oxo-4,5-dihydro-1H-imidazol-5-yl)propanoic acid + H2O => H(+) + N-formimidoyl-L-glutamate [cytoplasm]. Genes: peg.2205. EC 3.5.2.7
- GTP 7,8-8,9-dihydrolase (diphosphate-forming) (rxn00300): GTP + 3 H2O => 2,5-diamino-6-hydroxy-4-(5-phosphoribosylamino)-pyrimidine + diphosphate + 2 H(+) + formate [cytoplasm]. Genes: peg.1638. EC 3.5.4.25
- 2,5-Diamino-6-hydroxy-4-(5-phosphoribosylamino)-pyrimidine 2-aminohydrolase (rxn02475): 2,5-diamino-6-hydroxy-4-(5-phosphoribosylamino)-pyrimidine + H(+) + H2O => 5-Amino-6--5-phosphoribosylaminouracil + NH4(+) [cytoplasm]. Genes: peg.1640. EC 3.5.4.26
- GTP 7,8-8,9-dihydrolase (rxn00299): GTP + H2O => 7,8-Dihydroneopterin 3'-triphosphate + formate [cytoplasm]. Genes: peg.538. EC 3.5.4.16
- N-Acetyl-D-glucosamine-6-phosphate amidohydrolase (rxn01484): alpha-D-glucosamine 6-phosphate + acetate <=> N-acetyl-beta-D-glucosamine 6-phosphate + H2O [cytoplasm]. Genes: peg.672. EC 3.5.1.25
- Cytidine aminohydrolase (rxn01368): cytidine + H(+) + H2O => uridine + NH4(+) [cytoplasm]. Genes: peg.1443. EC 3.5.4.5
- L-Asparagine amidohydrolase (rxn00342): L-asparagine + H2O => L-aspartate + NH4(+) [cytoplasm]. Genes: peg.1355. EC 3.5.1.1, 3.4.19.5
- N2-Acetyl-L-ornithine amidohydrolase (rxn00469): acetate + L-ornithine <=> N(2)-acetyl-L-ornithine + H2O [cytoplasm]. Genes: peg.1877. EC 3.5.1.16
- N6-Acetyl-LL-2,6-diaminoheptanedioate amidohydrolase (rxn01972): N-acetyl-(2S,6S)-2,6-diaminopimelate + H2O <=> acetate + (2S,6S)-2,6-diaminopimelate [cytoplasm]. Genes: peg.1273. EC 3.5.1.47
- Agmatine amidinohydrolase (rxn00858): urea + putrescine <=> agmatine + H2O [cytoplasm]. EC 3.5.3.11
- urea-1-carboxylate amidohydrolase (rxn00002): urea-1-carboxylate + 3 H(+) + H2O => 2 CO2 + 2 NH4(+) [cytoplasm]. Genes: peg.1483 and peg.1484. EC 3.5.1.54
- Acetamide amidohydrolase (rxn00231): acetamide + H2O => acetate + NH4(+) [cytoplasm]. Genes: peg.1904. EC 3.5.1.4
- R05551 (rxn03839): acrylamide + H2O => acrylate + NH4(+) [cytoplasm]. Genes: peg.1904. EC 3.5.1.4
- L-Arginine amidinohydrolase (rxn00394): urea + L-ornithine <=> L-arginine + H2O [cytoplasm]. Genes: peg.2040. EC 3.5.3.1
- carbamate hydro-lyase (rxn05064): CO2 + NH4(+) <=> 2 H(+) + carbamate [cytoplasm]. EC 3.5.1.110, 4.2.1.104
- Deoxycytidine aminohydrolase (rxn01800): H(+) + 2'-deoxycytidine + H2O => 2'-deoxyuridine + NH4(+) [cytoplasm]. Genes: peg.1443. EC 3.5.4.5
- (S)-dihydroorotate amidohydrolase (rxn01465): (S)-dihydroorotate + H2O <=> N-carbamoyl-L-aspartate + H(+) [cytoplasm]. Genes: peg.1079. EC 3.5.2.3
- N-Formimino-L-glutamate formiminohydrolase (rxn01639): formamide + L-glutamate => N-formimidoyl-L-glutamate + H2O [cytoplasm]. Genes: peg.2209. EC 3.5.3.8
